MapMan bin: Protein homeostasis > ubiquitin-proteasome system > ubiquitin-fold protein conjugation > RUB/NEDD8 conjugation (neddylation) > RUB ligase E3 activities > RUB ligase E3 protein (DCN1)
Species: Oryza sativa Japonica Group
Database: MapMan bin assignment (MapMan store resource 541)
Identifier: 19.2.2.3.4.2
Parent bin: Protein homeostasis > ubiquitin-proteasome system > ubiquitin-fold protein conjugation > RUB/NEDD8 conjugation (neddylation) > RUB ligase E3 activities

Genes assigned to this bin (1):
- LOC4340586 (uncharacterized LOC4340586)
